Ectoine biosynthesis in Anaerobacillus arseniciselenatis

Class: Amine and polyamine biosynthesis. Proteins placed by automatic annotation (unreviewed entries).

Sub-pathway: L-ectoine from L-aspartate 4-semialdehyde
Step 1 of 3: diaminobutyrate--2-oxoglutarate transaminase (EC 2.6.1.76). Genes: BKP35_07400 (A0A1S2LPQ8)
  L-2,4-diaminobutanoate + 2-oxoglutarate = L-aspartate 4-semialdehyde + L-glutamate [RHEA:11160]
Step 2 of 3: diaminobutyrate acetyltransferase (EC 2.3.1.178). Genes: ectA (BKP35_07395, A0A1S2LPH7)
  L-2,4-diaminobutanoate + acetyl-CoA = (2S)-4-acetamido-2-aminobutanoate + CoA + H(+) [RHEA:16901]
Step 3 of 3: ectoine synthase (EC 4.2.1.108). Genes: ectC (BKP35_07405, A0A1S2LNV5)
  (2S)-4-acetamido-2-aminobutanoate = L-ectoine + H2O [RHEA:17281]
